Organism: Paenibacillus whitsoniae. Proteins placed by automatic annotation (unreviewed entries).

Sub-pathway: AMP from ADP
Step 1 of 1: adenylate kinase (EC 2.7.4.3). Genes: adk (EJQ19_25590, A0A430J6X5)
  AMP + ATP = 2 ADP [RHEA:12973]

Sub-pathway: AMP from adenine
Step 1 of 1: adenine phosphoribosyltransferase (EC 2.4.2.7). Genes: apt (EJQ19_17755, A0A430JB77)
  AMP + diphosphate = 5-phospho-alpha-D-ribose 1-diphosphate + adenine [RHEA:16609]

Pathway: AMP biosynthesis via salvage pathway (purine metabolism) in Paenibacillus whitsoniae.
